Ubiquinone biosynthesis in Sphingomonas yantingensis

Class: Cofactor biosynthesis. Proteins placed by automatic annotation (unreviewed entries).

Member: 4-hydroxybenzoate polyprenyltransferase (EC 2.5.1.39). Genes: ubiA (FHR19_001549, A0A7W9EHL4)
  all-trans-octaprenyl diphosphate + 4-hydroxybenzoate = 4-hydroxy-3-(all-trans-octaprenyl)benzoate + diphosphate [RHEA:27782]
Member: 2-methoxy-6-polyprenyl-1,4-benzoquinol methylase (EC 2.1.1.201); demethylmenaquinone methyltransferase (EC 2.1.1.163). Genes: ubiE (FHR19_002754, A0A7W9EIP0)
  a 2-methoxy-6-(all-trans-polyprenyl)benzene-1,4-diol + S-adenosyl-L-methionine = a 5-methoxy-2-methyl-3-(all-trans-polyprenyl)benzene-1,4-diol + S-adenosyl-L-homocysteine + H(+) [RHEA:28286]
  a 2-demethylmenaquinol + S-adenosyl-L-methionine = a menaquinol + S-adenosyl-L-homocysteine + H(+) [RHEA:42640]
Member: 3-demethylubiquinol 3-O-methyltransferase (EC 2.1.1.64); 2-polyprenyl-6-hydroxyphenol methylase (EC 2.1.1.222). Genes: ubiG (FHR19_002244, A0A7W9AQR6)
  a 3-demethylubiquinol + S-adenosyl-L-methionine = a ubiquinol + S-adenosyl-L-homocysteine + H(+) [RHEA:44380]
  a 3-(all-trans-polyprenyl)benzene-1,2-diol + S-adenosyl-L-methionine = a 2-methoxy-6-(all-trans-polyprenyl)phenol + S-adenosyl-L-homocysteine + H(+) [RHEA:31411]
Member: 3-demethoxyubiquinol 3-hydroxylase (EC 1.14.99.60). Genes: coq7 (FHR19_002402, A0A7W9AR35)
  a 5-methoxy-2-methyl-3-(all-trans-polyprenyl)benzene-1,4-diol + AH2 + O2 = a 3-demethylubiquinol + A + H2O [RHEA:50908]
Other members. Genes: FHR19_000201 (A0A7W9AMB0), FHR19_002753 (A0A7W9EIN7)
